Pathway: Nitrogen metabolism - Corynebacterium ammoniagenes
KEGG pathway camg00910
Organism: Corynebacterium ammoniagenes (Prokaryotes > Bacteria > Actinomycetota > Corynebacterium)
The steps and any description are KEGG's general ones. This genome's genes are matched to them by orthology.
Class: Metabolism > Energy metabolism

The biological process of the nitrogen cycle is a complex interplay among different microorganisms catalyzing different reactions, where nitrogen is found in various oxidation states ranging from +5 in nitrate to -3 in ammonia. The core nitrogen cycle involves four reduction pathways and two oxidation pathways. Nitrogen fixation is the process of reducing atmospheric molecular nitrogen to ammonia, a biologically useful reduced form incorporated into amino acids and other vital compounds. The ability of fixing atmospheric nitrogen by the nitrogenase enzyme complex is present in restricted prokaryotes (diazotrophs). The other reduction pathways are assimilatory nitrate reduction and dissimilatory nitrate reduction both for conversion to ammonia, and denitrification. Denitrification is a respiration in which nitrate or nitrite is reduced as a terminal electron acceptor under low oxygen or anoxic conditions, producing gaseous nitrogen compounds (N2, NO and N2O) to the atmosphere. The two oxidation pathways are nitrification and anaerobic ammonium oxidation (anammox). Nitrification is the oxidation of ammonia (NH3) with oxygen into nitrite followed by the oxidation of nitrite into nitrate. The first step is performed by ammonia-oxidizing microorganisms (e.g., Nitrosomonas and Nitrosococcus) and the second step by nitrite-oxidizing microorganisms (e.g., Nitrobacter). Anammox is a biochemical process of oxidizing ammonium (NH4+) into dinitrogen gas (N2) using nitrite as an electron acceptor. It occurs in the anammoxosome, a membrane bound compartment inside the cytoplasm, of anammox bacteria (e.g., Planctomycetes).

Reactions
Nitrate <=> Nitrite. Nitrite + Acceptor + H2O <=> Nitrate + Reduced acceptor (R00798, EC 1.7.99.-). Catalysed by nitrate reductase / nitrite oxidoreductase, alpha subunit: CAMM_08195; nitrate reductase / nitrite oxidoreductase, beta subunit: narY (CAMM_08200).
Nitrate => Nitrite. Nitrate + Hydroquinone <=> Nitrite + Quinone + H2O (R09497, EC 1.7.5.1). Catalysed by nitrate reductase / nitrite oxidoreductase, alpha subunit: CAMM_08195; nitrate reductase / nitrite oxidoreductase, beta subunit: narY.
Ammonia => L-Glutamine. ATP + L-Glutamate + Ammonia <=> ADP + Orthophosphate + L-Glutamine (R00253, EC 6.3.1.2). Catalysed by glutamine synthetase: CAMM_04430, CAMM_04735, CAMM_04795.
L-Glutamate <=> Ammonia. L-Glutamate + NADP+ + H2O <=> 2-Oxoglutarate + Ammonia + NADPH + H+ (R00248, EC 1.4.1.4). Catalysed by glutamate dehydrogenase (NADP+): CAMM_05355.
CO2 => HCO3-. HCO3- + H+ <=> CO2 + H2O (R10092, EC 4.2.1.1). Catalysed by carbonic anhydrase: CAMM_11125.
2-Nitropropane => Nitrite. Ethylnitronate + Oxygen + Reduced FMN <=> Acetaldehyde + Nitrite + FMN + H2O (R00025, EC 1.13.12.16). Catalysed by nitronate monooxygenase: CAMM_09150.

Other genes on the map
CAMM_08190: MFS transporter [K02575]
CAMM_01015: nitrate ABC transporter substrate-binding protein [K15576]
CAMM_01020: nitrate ABC transporter permease [K15577]
CAMM_01025: taurine ABC transporter [K15578; EC 7.3.2.4]
